Organism: Muntiacus reevesi. Proteins placed by automatic annotation (unreviewed entries).

Member: ceramide glucosyltransferase (EC 2.4.1.80). Genes: FD755_014723 (A0A5N3XII7)
  an N-acylsphing-4-enine + UDP-alpha-D-glucose = a beta-D-glucosyl-(1<->1')-N-acylsphing-4-enine + UDP + H(+) [RHEA:12088]
  UDP-alpha-D-xylose + an N-acylsphing-4-enine = a beta-D-xylosyl-(1<->1')-N-acylsphing-4-enine + UDP + H(+) [RHEA:70243]
  N-(9Z-octadecenoyl)-sphing-4-enine + UDP-alpha-D-xylose = beta-D-xylosyl-(1<->1')-N-(9Z-octadecenoyl)-sphing-4-enine + UDP + H(+) [RHEA:70247]
Member: sphingomyelin phosphodiesterase (EC 3.1.4.12). Genes: FD755_005423 (A0A5J5MVG0)
  a sphingomyelin + H2O = phosphocholine + an N-acylsphing-4-enine + H(+) [RHEA:19253]
  an N-(acyl)-sphingosylphosphocholine + H2O = an N-acyl-sphingoid base + phosphocholine + H(+) [RHEA:45300]
  1-hexadecanoyl-sn-glycero-3-phosphocholine + H2O = 1-hexadecanoyl-sn-glycerol + phosphocholine + H(+) [RHEA:41119]
  1-O-octadecyl-sn-glycero-3-phosphocholine + H2O = 1-O-octadecyl-sn-glycerol + phosphocholine + H(+) [RHEA:39923]
  a sphingosylphosphocholine + H2O = a sphingoid base + phosphocholine + H(+) [RHEA:45296]
  N-(hexadecanoyl)-sphing-4-enine-1-phosphocholine + H2O = N-hexadecanoylsphing-4-enine + phosphocholine + H(+) [RHEA:45644]
  N-(15Z-tetracosenoyl)sphing-4-enine-1-phosphocholine + H2O = N-(15Z-tetracosenoyl)-sphing-4-enine + phosphocholine + H(+) [RHEA:45320]
  N-(tetracosanoyl)-sphing-4-enine-1-phosphocholine + H2O = N-tetracosanoyl-sphing-4-enine + phosphocholine + H(+) [RHEA:45324]
Member: ceramidase (EC 3.5.1.23). Genes: FD755_001975 (A0A5J5N5Z6), FD755_019911 (A0A5N3X923), FD755_017290 (A0A5N3X9L2), FD755_017291 (A0A5N3X9W7)
  an N-acylsphing-4-enine + H2O = sphing-4-enine + a fatty acid [RHEA:20856]
  N-(9Z-octadecenoyl)-sphing-4-enine + H2O = sphing-4-enine + (9Z)-octadecenoate [RHEA:41299]
  an N-acylsphinganine + H2O = sphinganine + a fatty acid [RHEA:33551]
Member: sphingosine N-acyltransferase (EC 2.3.1.24). Genes: FD755_000508 (A0A5J5MZT2), FD755_019377 (A0A5N3X6C3)
  sphing-4-enine + a fatty acyl-CoA = an N-acylsphing-4-enine + CoA + H(+) [RHEA:23768]
  sphinganine + octadecanoyl-CoA = N-(octadecanoyl)-sphinganine + CoA + H(+) [RHEA:36547]
  hexacosanoyl-CoA + sphinganine = N-hexacosanoylsphinganine + CoA + H(+) [RHEA:33351]
  eicosanoyl-CoA + sphinganine = N-eicosanoylsphinganine + CoA + H(+) [RHEA:36555]
  tetracosanoyl-CoA + sphinganine = N-tetracosanoylsphinganine + CoA + H(+) [RHEA:33591]
  docosanoyl-CoA + sphinganine = N-docosanoylsphinganine + CoA + H(+) [RHEA:36535]
  sphing-4-enine + octadecanoyl-CoA = N-octadecanoylsphing-4-enine + CoA + H(+) [RHEA:36691]
Member: sphingosine N-acyltransferase (EC 2.3.1.24). Genes: FD755_001304 (A0A5J5N0V0), FD755_010729 (A0A5N3XZL3)
  sphing-4-enine + a fatty acyl-CoA = an N-acylsphing-4-enine + CoA + H(+) [RHEA:23768]
  sphinganine + octadecanoyl-CoA = N-(octadecanoyl)-sphinganine + CoA + H(+) [RHEA:36547]
  hexacosanoyl-CoA + sphinganine = N-hexacosanoylsphinganine + CoA + H(+) [RHEA:33351]
  eicosanoyl-CoA + sphinganine = N-eicosanoylsphinganine + CoA + H(+) [RHEA:36555]
  docosanoyl-CoA + sphinganine = N-docosanoylsphinganine + CoA + H(+) [RHEA:36535]
  tetracosanoyl-CoA + sphinganine = N-tetracosanoylsphinganine + CoA + H(+) [RHEA:33591]
  sphing-4-enine + octadecanoyl-CoA = N-octadecanoylsphing-4-enine + CoA + H(+) [RHEA:36691]
Other members. Genes: FD755_019258 (A0A5N3X557), FD755_014414 (A0A5N3XM54)

Pathway: sphingolipid metabolism (lipid metabolism) in Muntiacus reevesi.
